Isopentenyl diphosphate biosynthesis via DXP pathway in Affinirhizobium straminoryzae

Class: Isoprenoid biosynthesis. Proteins placed by automatic annotation (unreviewed entries).

Sub-pathway: isopentenyl diphosphate from 1-deoxy-D-xylulose 5-phosphate
Step 1 of 6: 1-deoxy-D-xylulose-5-phosphate reductoisomerase (EC 1.1.1.267). Genes: dxr (FNA46_20760, A0A549SZX5)
  2-C-methyl-D-erythritol 4-phosphate + NADP(+) = 1-deoxy-D-xylulose 5-phosphate + NADPH + H(+) [RHEA:13717]
Step 3 of 6: 4-(cytidine 5'-diphospho)-2-C-methyl-D-erythritol kinase (EC 2.7.1.148). Genes: ispE (FNA46_09120, A0A549TBP3)
  4-CDP-2-C-methyl-D-erythritol + ATP = 4-CDP-2-C-methyl-D-erythritol 2-phosphate + ADP + H(+) [RHEA:18437]
Step 4 of 6: 2-C-methyl-D-erythritol 2,4-cyclodiphosphate synthase (EC 4.6.1.12); 2-C-methyl-D-erythritol 4-phosphate cytidylyltransferase (EC 2.7.7.60). Genes: ispDF (FNA46_03630, A0A549TFY5)
  4-CDP-2-C-methyl-D-erythritol 2-phosphate = 2-C-methyl-D-erythritol 2,4-cyclic diphosphate + CMP [RHEA:23864]
  2-C-methyl-D-erythritol 4-phosphate + CTP + H(+) = 4-CDP-2-C-methyl-D-erythritol + diphosphate [RHEA:13429]
Step 5 of 6: (E)-4-hydroxy-3-methylbut-2-enyl-diphosphate synthase (flavodoxin) (EC 1.17.7.3). Genes: ispG (FNA46_16470, A0A549T5B2)
  (2E)-4-hydroxy-3-methylbut-2-enyl diphosphate + oxidized [flavodoxin] + H2O + 2 H(+) = 2-C-methyl-D-erythritol 2,4-cyclic diphosphate + reduced [flavodoxin] [RHEA:43604]
Step 6 of 6: 4-hydroxy-3-methylbut-2-enyl diphosphate reductase (EC 1.17.7.4). Genes: ispH (FNA46_09575, A0A549TBX7)
  dimethylallyl diphosphate + 2 oxidized [2Fe-2S]-[ferredoxin] + H2O = (2E)-4-hydroxy-3-methylbut-2-enyl diphosphate + 2 reduced [2Fe-2S]-[ferredoxin] + 2 H(+) [RHEA:24825]
  isopentenyl diphosphate + 2 oxidized [2Fe-2S]-[ferredoxin] + H2O = (2E)-4-hydroxy-3-methylbut-2-enyl diphosphate + 2 reduced [2Fe-2S]-[ferredoxin] + 2 H(+) [RHEA:24488]
